Membrane Lipid Metabolism in Auricoccus indicus S31
Subsystem of EMBL GEMs Auricoccus indicus S31, a genome-scale metabolic model of Auricoccus indicus S31. It holds 9 reactions and 10 genes.
The model file names no subsystems; reactions are grouped by the subsystem or pathway that their identifiers have in BiGG, VMH, KEGG or MetaCyc, so a group may be only a fragment of its pathway.

1. Acetyl-CoA carboxylase (ACCOAC), EC 6.4.1.2
   Acetyl-CoA + ATP + Bicarbonate => ADP + H+ + Malonyl-CoA + Phosphate  (cytosol)
   Genes: (WP_077139805.1 and WP_077140184.1 and WP_077140558.1 and WP_077141157.1) or (WP_077139805.1 and WP_077140558.1 and WP_077141157.1 and WP_083705810.1) or (WP_077140184.1 and WP_077140185.1 and WP_077140558.1 and WP_077141157.1) or (WP_077140185.1 and WP_077140558.1 and WP_077141157.1 and WP_083705810.1)

2. Malonyl-CoA-ACP transacylase (MCOATA), EC 2.3.1.86
   Acyl carrier protein + Malonyl-CoA <=> CoA + Malonyl-[acyl-carrier protein]  (cytosol)
   Genes: WP_077140411.1

3. Fatty acid biosynthesis (n-C12:0) (C120SN)
   Acetoacetyl-ACP + 14 H+ + 4 Malonyl-[acyl-carrier protein] + 10 NADPH => 4 Acyl carrier protein + 4 CO2 + Dodecanoyl-ACP (n-C12:0ACP) + 5 H2O + 10 NADP+  (cytosol)

4. Acetyl-CoA ACP transacylase (ACOATA), EC 2.3.1.86
   Acyl carrier protein + Acetyl-CoA <=> Acetyl-ACP + CoA  (cytosol)
   Genes: WP_077140662.1

5. Beta-ketoacyl-ACP synthase (KAS14), EC 2.3.1.86
   Acetyl-ACP + H+ + Malonyl-[acyl-carrier protein] => Acyl carrier protein + Acetoacetyl-ACP + CO2  (cytosol)
   Genes: WP_077140661.1 and WP_077140662.1

6. Fatty acid biosynthesis (n-C16:1) (C161SN)
   Acetoacetyl-ACP + 19 H+ + 6 Malonyl-[acyl-carrier protein] + 13 NADPH => 6 Acyl carrier protein + 6 CO2 + 7 H2O + Cis-hexadec-9-enoyl-[acyl-carrier protein] (n-C16:1) + 13 NADP+  (cytosol)

7. 3-hydroxy-myristoyl-ACP synthesis (KAS16)
   Dodecanoyl-ACP (n-C12:0ACP) + 2 H+ + Malonyl-[acyl-carrier protein] + NADPH => (R)-3-Hydroxytetradecanoyl-[acyl-carrier protein] + Acyl carrier protein + CO2 + NADP+  (cytosol)
   Genes: WP_077140410.1 and WP_077140661.1 and WP_077140662.1

8. Beta-ketoacyl-ACP synthase (2) (KAS15), EC 2.3.1.180
   Acetyl-CoA + H+ + Malonyl-[acyl-carrier protein] => Acetoacetyl-ACP + CO2 + CoA  (cytosol)
   Genes: WP_077140661.1 and WP_077140662.1

9. Malonyl-ACP decarboxylase (MACPD), EC 4.1.1.87
   H+ + Malonyl-[acyl-carrier protein] => Acetyl-ACP + CO2  (cytosol)
   Genes: WP_077140661.1